Corynebacterium jamesii YSMAA1_1_F7
===================================

Carbohydrate-active enzymes of this genome, by CAZy family (locus or protein name [GenBank protein]).
Taxonomy ID: 3383590
Lineage: cellular organisms; Bacteria; Bacillati; Actinomycetota; Actinomycetes; Mycobacteriales; Corynebacteriaceae; Corynebacterium
Glycoside Hydrolases (GH) in 18 proteins; GlycosylTransferases (GT) in 23 proteins; Carbohydrate Esterases (CE) in 4 proteins; Carbohydrate-Binding Modules (CBM) in 2 proteins

GH1 (1): ACKFRT_03385 [XLN91657.1]
GH3 (1): ACKFRT_07660 [XLN90453.1]
GH13 (3): ACKFRT_04695 (TreZ) [XLN91900.1]; ACKFRT_04670 (TreY) [XLN91895.1]; ACKFRT_01265 [XLN91267.1]
GH25 (1): ACKFRT_08070 [XLN90526.1]
GH32 (1): ACKFRT_01000 [XLN91217.1]
GH65 (1): ACKFRT_09450 [XLN90760.1]
GH76 (1): ACKFRT_07435 [XLN90411.1]
GH77 (1): ACKFRT_05530 [XLN92051.1]
GH183 (1): ACKFRT_03860 [XLN91745.1]
GHnc (5): ACKFRT_00465 [XLN91123.1]; ACKFRT_06470 [XLN90237.1]; ACKFRT_04160 [XLN92061.1]; ACKFRT_08225 [XLN90557.1]; ACKFRT_00320 [XLN91096.1]
GT1 (1): ACKFRT_04100 (fragment) [XLN91787.1]
GT2 (4): ACKFRT_10685 [XLN90990.1]; ACKFRT_08850 [XLN90658.1]; ACKFRT_03355 [XLN91651.1]; ACKFRT_07855 [XLN90490.1]
GT4 (6): ACKFRT_04940 [XLN91946.1]; ACKFRT_09535 (MshA) [XLN90777.1]; ACKFRT_09795 [XLN90826.1]; ACKFRT_07695 [XLN90459.1]; ACKFRT_02715 [XLN91531.1]; ACKFRT_01005 (GlgA) [XLN91218.1]
GT20 (1): ACKFRT_06855 [XLN90300.1]
GT28 (1): ACKFRT_04820 (MurG) [XLN91924.1]
GT35 (1): ACKFRT_01770 (MalP) [XLN91356.1]
GT39 (1): ACKFRT_00280 [XLN91088.1]
GT51 (2): ACKFRT_08730 [XLN90636.1]; ACKFRT_09215 [XLN90718.1]
GT53 (1): ACKFRT_08065 [XLN90525.1]
GT85 (1): ACKFRT_08060 [XLN90524.1]
GT87 (2): ACKFRT_00355 [XLN91103.1]; ACKFRT_03520 (fragment) [XLN91683.1]
GT119 (2): ACKFRT_04825 (FtsW) [XLN91925.1]; ACKFRT_08375 [XLN90575.1]
CE1 (2): ACKFRT_07835 [XLN90486.1]; ACKFRT_07840 [XLN90487.1]
CE14 (2): ACKFRT_00940 (MshB) [XLN91206.1]; ACKFRT_00545 (McA) [XLN91138.1]
CBM48+GH13 (2): ACKFRT_01260 (GlgB) [XLN91266.1]; ACKFRT_04660 (GlgX) [XLN91893.1]